Organism: Agrobacterium deltaense NCPPB 1641. Proteins placed by automatic annotation (unreviewed entries).

Sub-pathway: GMP from guanine
Step 1 of 1: hypoxanthine phosphoribosyltransferase (EC 2.4.2.8); xanthine phosphoribosyltransferase (EC 2.4.2.22). Genes: gpt (AGR7A_Cc140096, A0A1S7TKE3)
  IMP + diphosphate = hypoxanthine + 5-phospho-alpha-D-ribose 1-diphosphate [RHEA:17973]
  GMP + diphosphate = guanine + 5-phospho-alpha-D-ribose 1-diphosphate [RHEA:25424]
  XMP + diphosphate = xanthine + 5-phospho-alpha-D-ribose 1-diphosphate [RHEA:10800]

Pathway: GMP biosynthesis via salvage pathway (purine metabolism) in Agrobacterium deltaense NCPPB 1641.
